L-phenylalanine biosynthesis in Algoriphagus ornithinivorans

Class: Amino-acid biosynthesis. Proteins placed by automatic annotation (unreviewed entries).

Sub-pathway: phenylpyruvate from prephenate
Step 1 of 1: prephenate dehydratase (EC 4.2.1.51). Genes: SAMN04488519_102133 (A0A1I5C2J6)
  prephenate + H(+) = 3-phenylpyruvate + CO2 + H2O [RHEA:21648]
